Organism: Physcomitrium patens
Source: MapMan bin assignment (MapMan store resource 542)

Genes assigned to this bin (6):
pp3c22_13130v3.1, pp3c11_24200v3.1, pp3c27_5410v3.1, pp3c6_29520v3.1, pp3c7_11840v3.1, pp3c7_1350v3.1

MapMan bin: Coenzyme metabolism > tetrahydrofolate metabolism > tetrahydrofolate (THF) interconversions > bifunctional 5,10-methylene-THF dehydrogenase and 5,10-methenyl-THF cyclohydrolase
Identifier: 7.5.7.2
Parent bin: Coenzyme metabolism > tetrahydrofolate metabolism > tetrahydrofolate (THF) interconversions
